A KEGG organism pathway
Organism: Flavobacterium sediminilitoris (Prokaryotes > Bacteria > Bacteroidota > Flavobacterium)
Projected from a reference pathway through KEGG orthologs, so not all of it need apply to this organism.

Reaction sequence 1:
(1) Pyruvate + Thiamin diphosphate => 2-(alpha-Hydroxyethyl)thiamine diphosphate. Pyruvate + Thiamin diphosphate <=> 2-(alpha-Hydroxyethyl)thiamine diphosphate + CO2 (R00014, EC 1.2.4.1). Catalysed by pyruvate dehydrogenase E1 component subunit alpha: pdhA (LXD69_01715); pyruvate dehydrogenase E1 component subunit beta: LXD69_08310.
(2) 2-(alpha-Hydroxyethyl)thiamine diphosphate + Enzyme N6-(lipoyl)lysine <=> [Dihydrolipoyllysine-residue acetyltransferase] S-acetyldihydrolipoyllysine + Thiamin diphosphate (R03270, EC 1.2.4.1). Catalysed by pyruvate dehydrogenase E1 component subunit alpha: pdhA; pyruvate dehydrogenase E1 component subunit beta: LXD69_08310.
(3) [Dihydrolipoyllysine-residue acetyltransferase] S-acetyldihydrolipoyllysine <=> Acetyl-CoA + Enzyme N6-(dihydrolipoyl)lysine. Acetyl-CoA + Enzyme N6-(dihydrolipoyl)lysine <=> CoA + [Dihydrolipoyllysine-residue acetyltransferase] S-acetyldihydrolipoyllysine (R02569, EC 2.3.1.12). Catalysed by pyruvate dehydrogenase E2 component (dihydrolipoyllysine-residue acetyltransferase): LXD69_01710.
Alternative to steps 1-3: Pyruvate => Acetyl-CoA. Pyruvate + CoA + NAD+ <=> Acetyl-CoA + CO2 + NADH + H+ (R00209, EC 1.2.1.104). Catalysed by pyruvate dehydrogenase E1 component subunit alpha: pdhA; pyruvate dehydrogenase E1 component subunit beta: LXD69_08310; dihydrolipoyl dehydrogenase: lpdA (LXD69_01280), lpdA (LXD69_13460); pyruvate dehydrogenase E2 component (dihydrolipoyllysine-residue acetyltransferase): LXD69_01710.
(4) Enzyme N6-(dihydrolipoyl)lysine <=> Enzyme N6-(lipoyl)lysine. Enzyme N6-(dihydrolipoyl)lysine + NAD+ <=> Enzyme N6-(lipoyl)lysine + NADH + H+ (R07618, EC 1.8.1.4). Catalysed by dihydrolipoyl dehydrogenase: lpdA.

Reaction sequence 2:
(1) Phosphoenolpyruvate + CO2 => Oxaloacetate. Orthophosphate + Oxaloacetate <=> H2O + Phosphoenolpyruvate + CO2 (R00345, EC 4.1.1.31). Catalysed by phosphoenolpyruvate carboxylase: LXD69_05445.
(2) Oxaloacetate <=> (S)-Malate. (S)-Malate + NAD+ <=> Oxaloacetate + NADH + H+ (R00342, EC 1.1.1.37). Catalysed by malate dehydrogenase: mdh (LXD69_12055).

Further reactions:
(S)-Malate <=> Pyruvate + CO2. (S)-Malate + NADP+ <=> Pyruvate + CO2 + NADPH + H+ (R00216, EC 1.1.1.40). Catalysed by malate dehydrogenase (oxaloacetate-decarboxylating)(NADP+): LXD69_07735.
Phosphoenolpyruvate => Pyruvate. ATP + Pyruvate <=> ADP + Phosphoenolpyruvate (R00200, EC 2.7.1.40). Catalysed by pyruvate kinase: pyk (LXD69_06100).
Acetate <=> Acetyl adenylate. ATP + Acetate <=> Diphosphate + Acetyl adenylate (R00316, EC 6.2.1.1). Catalysed by acetyl-CoA synthetase: acs (LXD69_13820).
Acetyl adenylate <=> Acetyl-CoA. Acetyl adenylate + CoA <=> AMP + Acetyl-CoA (R00236, EC 6.2.1.1). Catalysed by acetyl-CoA synthetase: acs.
Acetyl-CoA => Acetoacetyl-CoA. 2 Acetyl-CoA <=> CoA + Acetoacetyl-CoA (R00238, EC 2.3.1.9). Catalysed by acetyl-CoA C-acetyltransferase: LXD69_15345.
Acetyl-CoA => (S)-Malate. (S)-Malate + CoA <=> Acetyl-CoA + H2O + Glyoxylate (R00472, EC 2.3.3.9). Catalysed by malate synthase: aceB (LXD69_04280).
Pyruvate => Oxaloacetate. ATP + Pyruvate + HCO3- <=> ADP + Orthophosphate + Oxaloacetate (R00344, EC 6.4.1.1). Catalysed by pyruvate carboxylase subunit A: accC (LXD69_17695).
Acetyl-CoA => Malonyl-CoA. ATP + Acetyl-CoA + HCO3- <=> ADP + Orthophosphate + Malonyl-CoA (R00742, EC 6.4.1.2). Catalysed by acetyl-CoA carboxylase, biotin carboxylase subunit: accC (LXD69_04080); acetyl-CoA carboxylase carboxyl transferase subunit alpha: LXD69_10935; acetyl-CoA carboxylase carboxyl transferase subunit beta: accD (LXD69_08010); acetyl-CoA carboxylase biotin carboxyl carrier protein: accB (LXD69_04085).
Acetyl-CoA => alpha-Isopropylmalate. alpha-Isopropylmalate + CoA <=> Acetyl-CoA + 3-Methyl-2-oxobutanoic acid + H2O (R01213, EC 2.3.3.13). Catalysed by 2-isopropylmalate synthase: LXD69_08850.
Oxaloacetate <=> Phosphoenolpyruvate. ATP + Oxaloacetate <=> ADP + Phosphoenolpyruvate + CO2 (R00341, EC 4.1.1.49). Catalysed by phosphoenolpyruvate carboxykinase (ATP): pckA (LXD69_06860).
Phosphoenolpyruvate => Pyruvate. Nucleoside triphosphate + Pyruvate <=> NDP + Phosphoenolpyruvate (R02320, EC 2.7.1.40). Catalysed by pyruvate kinase: pyk.
(S)-Malate <=> Fumarate. (S)-Malate <=> Fumarate + H2O (R01082, EC 4.2.1.2). Catalysed by fumarate hydratase, class I: LXD69_06480; fumarate hydratase, class II: fumC (LXD69_11430).
(S)-Malate <=> Oxaloacetate. (S)-Malate + FAD <=> Oxaloacetate + FADH2 (R01257, EC 1.1.5.4). Catalysed by malate dehydrogenase (quinone): LXD69_16700.
Acetaldehyde <=> Acetate. Acetaldehyde + NADP+ + H2O <=> Acetate + NADPH + H+ (R00711, EC 1.2.1.-). Catalysed by aldehyde dehydrogenase: LXD69_14840.

The pathway described above: Pyruvate metabolism - Flavobacterium sediminilitoris
KEGG pathway fsd00620
Class: Metabolism > Carbohydrate metabolism

Modules complete in this genome:
CAM (Crassulacean acid metabolism), dark (M00168)
Pyruvate oxidation, pyruvate => acetyl-CoA (M00307)
